MapMan bin: Protein translocation > nucleus > nucleocytoplasmic transport > cargo receptor activities > export karyopherin (XPO2)
Species: Coffea canephora
Database: MapMan bin assignment (PLAZA 5.0)
Identifier: 23.5.1.2.10
Parent bin: Protein translocation > nucleus > nucleocytoplasmic transport > cargo receptor activities

Genes assigned to this bin (1):
- Cc02_g39500
